Cell cycle organisation > cytokinesis > phragmoplast microtubule organization > microtubule plus-end-tracking protein (EB1)
Glycine max, MapMan bin assignment (PLAZA 5.0)

Identifier: 13.4.3.1
Parent bin: Cell cycle organisation > cytokinesis > phragmoplast microtubule organization

Genes assigned to this bin (5):
LOC100802923, LOC100809691, LOC100805687, LOC100790624, LOC100808026
